Organism: Neomicrococcus aestuarii B18, genome GCF_001887245.1 (Actinomycetota); 9 of 11 orthologous groups of one pathway present.

- PrsA, Phosphoribosylpyrophosphate synthetase (COG0462; EC 2.7.6.1): BHE16_RS05020 (WP_071893963.1, 326 aa)
  D-ribose 5-phosphate + ATP = 5-phospho-alpha-D-ribose 1-diphosphate + AMP + H(+)
- HisG, ATP phosphoribosyltransferase (COG0040; EC 2.4.2.17): BHE16_RS00865 (WP_071893286.1, 282 aa)
  1-(5-phospho-beta-D-ribosyl)-ATP + diphosphate = 5-phospho-alpha-D-ribose 1-diphosphate + ATP
- HisI2, Phosphoribosyl-ATP pyrophosphohydrolase (COG0140; EC 3.6.1.31): BHE16_RS00860 (WP_071895084.1, 87 aa)
  1-(5-phospho-beta-D-ribosyl)-ATP + H2O = 1-(5-phospho-beta-D-ribosyl)-5'-AMP + diphosphate + H(+)
- HisI1, Phosphoribosyl-AMP cyclohydrolase (COG0139; EC 3.5.4.19): BHE16_RS00880 (WP_232318099.1, 114 aa)
  1-(5-phospho-beta-D-ribosyl)-5'-AMP + H2O = 1-(5-phospho-beta-D-ribosyl)-5-[(5-phospho-beta-D-ribosylamino)methylideneamino]imidazole-4-carboxamide
- HisA, Phosphoribosylformimino-5-aminoimidazole carboxamide ribonucleotide (ProFAR) isomerase (COG0106; EC 5.3.1.16): BHE16_RS03930 (WP_071893783.1, 244 aa)
  1-(5-phospho-beta-D-ribosyl)-5-[(5-phospho-beta-D-ribosylamino)methylideneamino]imidazole-4-carboxamide = 5-[(5-phospho-1-deoxy-D-ribulos-1-ylimino)methylamino]-1-(5-phospho-beta-D-ribosyl)imidazole-4-carboxamide
- HisF, Imidazole glycerol-phosphate, synthase subunit (COG0107; EC 4.3.2.10): BHE16_RS00870 (WP_071893287.1, 256 aa)
  5-[(5-phospho-1-deoxy-D-ribulos-1-ylimino)methylamino]-1-(5-phospho-beta-D-ribosyl)imidazole-4-carboxamide + L-glutamine = D-erythro-1-(imidazol-4-yl)glycerol 3-phosphate + 5-amino-1-(5-phospho-beta-D-ribosyl)imidazole-4-carboxamide + L-glutamate + H(+)
- HisH, Imidazole glycerol-phosphate synthase, glutamine amidotransferase subunit (COG0118; EC 4.3.2.10): BHE16_RS03935 (WP_084637011.1, 212 aa)
  5-[(5-phospho-1-deoxy-D-ribulos-1-ylimino)methylamino]-1-(5-phospho-beta-D-ribosyl)imidazole-4-carboxamide + L-glutamine = D-erythro-1-(imidazol-4-yl)glycerol 3-phosphate + 5-amino-1-(5-phospho-beta-D-ribosyl)imidazole-4-carboxamide + L-glutamate + H(+)
- HisB2, Imidazole glycerol-phosphate dehydratase (COG0131; EC 4.2.1.19): BHE16_RS03940 (WP_071893785.1, 206 aa)
  D-erythro-1-(imidazol-4-yl)glycerol 3-phosphate = 3-(imidazol-4-yl)-2-oxopropyl phosphate + H2O
- HisD, Histidinol dehydrogenase (COG0141; EC 1.1.1.23): BHE16_RS00460 (WP_071893216.1, 452 aa)
  L-histidinol + 2 NAD(+) + H2O = L-histidine + 2 NADH + 3 H(+)
Not found in this genome: HisB1/GmhB (COG0241), HIS2 (COG1387)

Pathway or system: Histidine biosynthesis.
